Glycolysis in Rubellimicrobium mesophilum DSM 19309

Class: Carbohydrate degradation. Proteins placed by automatic annotation (unreviewed entries).

Sub-pathway: D-glyceraldehyde 3-phosphate and glycerone phosphate from D-glucose
Step 2 of 4: glucose-6-phosphate isomerase (EC 5.3.1.9). Genes: Rumeso_04155 (A0A017HIV0), pgi (Rumeso_01687, A0A017HSJ5)
  alpha-D-glucose 6-phosphate = beta-D-fructose 6-phosphate [RHEA:11816]

Sub-pathway: D-glyceraldehyde 3-phosphate from glycerone phosphate
Step 1 of 1: triose-phosphate isomerase (EC 5.3.1.1). Genes: tpiA (Rumeso_02553, A0A017HN15), Rumeso_00952 (A0A017HST9)
  D-glyceraldehyde 3-phosphate = dihydroxyacetone phosphate [RHEA:18585]

Sub-pathway: pyruvate from D-glyceraldehyde 3-phosphate
Step 3 of 5: phosphoglycerate mutase (2,3-diphosphoglycerate-dependent) (EC 5.4.2.11); phosphoglycerate mutase (2,3-diphosphoglycerate-independent) (EC 5.4.2.12). Genes: Rumeso_02795 (A0A017HNH3)
  (2R)-2-phosphoglycerate = (2R)-3-phosphoglycerate [RHEA:15901]
Step 4 of 5: phosphopyruvate hydratase (EC 4.2.1.11). Genes: eno (Rumeso_01713, A0A017HQZ8)
  (2R)-2-phosphoglycerate = phosphoenolpyruvate + H2O [RHEA:10164]
Step 5 of 5: pyruvate kinase (EC 2.7.1.40). Genes: Rumeso_03865 (A0A017HLE2)
  pyruvate + ATP = phosphoenolpyruvate + ADP + H(+) [RHEA:18157]
